Organism: Calditerrivibrio nitroreducens DSM 19672. Proteins placed by automatic annotation (unreviewed entries).

Sub-pathway: L-cysteine from L-serine
Step 1 of 2: serine O-acetyltransferase (EC 2.3.1.30). Genes: Calni_0617 (E4TFR1)
  L-serine + acetyl-CoA = O-acetyl-L-serine + CoA [RHEA:24560]

Pathway: L-cysteine biosynthesis (amino-acid biosynthesis) in Calditerrivibrio nitroreducens DSM 19672.
